AGORA2 Bacteroides dorei CL02T00C15: Glutamate metabolism
Organism: Bacteroides dorei CL02T00C15
13 reactions and 24 genes.

1. D-Glutamate hydro-lyase (cyclizing) (GLUHL)
   D-Glutamate <-> 5-Oxo-D-proline + H2O  (cytosol)
   Genes: WP_007842291.1 or HMPREF1063_RS20040 or GKD17_RS04010

2. glutamate racemase (GLUR), EC 5.1.1.3
   D-Glutamate <-> L-glutamate  (cytosol)
   Genes: 997875.3.3253.peg
   MetaNetX MNXR31606

3. L-Alanine Transaminase (ALATA_L), EC 2.6.1.2
   2-Oxoglutarate + L-alanine <-> L-glutamate + Pyruvate  (cytosol)
   Genes: 997875.3.1851.peg
   Rhea 19456; KEGG R00258; MetaNetX MNXR95698

4. ATP:L-glutamate 1-phosphotransferase (G1PT)
   ATP + L-glutamate + H+ <-> ADP + L-Glutamyl 1-phosphate  (cytosol)
   Genes: HMPREF1063_RS20870 or GKD17_RS04330

5. Glutamine Synthetase (GLNS), EC 6.3.1.2
   ATP + L-glutamate + Ammonium -> ADP + L-glutamine + H+ + phosphate  (cytosol)
   Genes: 997875.3.4161_18.peg or 997875.3.5335_19.peg or 997875.3.77_19.peg
   Rhea 16172; KEGG R00253; MetaNetX MNXR100024

6. glutaminase (GLUN), EC 1.4.1.13, 1.4.7.1, 3.5.1.2, 3.5.1.38, 4.3.3.6, 6.3.4.2, 6.3.5.2, 6.3.5.4, 6.3.5.5
   L-glutamine + H2O -> L-glutamate + Ammonium  (cytosol)
   Genes: 997875.3.1820.peg or 997875.3.2596.peg
   Rhea 15892; KEGG R00256; MetaNetX MNXR100030

7. Glutamate Decarboxylase (GLUDC), EC 4.1.1.15
   L-glutamate + H+ -> 4-Aminobutanoate + CO2  (cytosol)
   Genes: (HMPREF1063_RS16350 or WP_007846513.1) or speA
   Rhea 17788; KEGG R00261; MetaNetX MNXR95942

8. glutamate dehydrogenase (NAD) (GLUDxi), EC 1.4.1.4
   L-glutamate + H2O + NAD+ -> 2-Oxoglutarate + H+ + NADH + Ammonium  (cytosol)
   Genes: 997875.3.2490_6.peg or 997875.3.2497_6_8.peg
   MetaNetX MNXR82979

9. glutamate dehydrogenase (NADP) (GLUDy), EC 1.4.1.4
   L-glutamate + H2O + NADP+ <-> 2-Oxoglutarate + H+ + NADPH + Ammonium  (cytosol)
   Genes: 997875.3.2497_6_8.peg
   MetaNetX MNXR82980

10. L-Glutamate:NADP+ oxidoreductase (transaminating) (GLUOX), EC 1.4.1.13
   2 L-glutamate + NADP+ <-> 2-Oxoglutarate + L-glutamine + H+ + NADPH  (cytosol)
   Genes: (HMPREF1063_RS16880 or HMPREF1063_RS07880) and HMPREF1063_RS16885
   MetaNetX MNXR31609

11. glutamate synthase (NADH2) (GLUSx), EC 1.4.1.13
   2-Oxoglutarate + L-glutamine + H+ + NADH -> 2 L-glutamate + NAD+  (cytosol)
   Genes: 997875.3.1694_2.peg or 997875.3.1695_1.peg or 997875.3.4700_2.peg
   MetaNetX MNXR31608

12. 1-pyrroline-5-carboxylate dehydrogenase (P5CD), EC 1.5.1.12
   1-Pyrroline-5-carboxylate + 2 H2O + NAD+ -> L-glutamate + H+ + NADH  (cytosol)
   Genes: HMPREF1063_RS03660
   MetaNetX MNXR69619

13. 1-pyrroline-5-carboxylate dehydrogenase (PUTA3), EC 1.5.1.12
   L-Glutamate 5-semialdehyde + H2O + NAD+ -> L-glutamate + 2 H+ + NADH  (cytosol)
   Genes: HMPREF1063_RS03660
   MetaNetX MNXR32297

Genes: 997875.3.1851.peg, HMPREF1063_RS20870, GKD17_RS04330, 997875.3.4161_18.peg, 997875.3.5335_19.peg, 997875.3.77_19.peg, HMPREF1063_RS16350, WP_007846513.1, speA, 997875.3.2490_6.peg, 997875.3.2497_6_8.peg, WP_007842291.1, HMPREF1063_RS20040, GKD17_RS04010, 997875.3.1820.peg, 997875.3.2596.peg, HMPREF1063_RS16880, HMPREF1063_RS07880, HMPREF1063_RS16885, 997875.3.3253.peg, 997875.3.1694_2.peg, 997875.3.1695_1.peg, 997875.3.4700_2.peg, HMPREF1063_RS03660